Pentose phosphate pathway - Mycolicibacterium chitae
KEGG pathway mcht00030
Organism: Mycolicibacterium chitae (Prokaryotes > Bacteria > Actinomycetota > Mycolicibacterium)
The steps and any description are KEGG's general ones. This genome's genes are matched to them by orthology.
Class: Metabolism > Carbohydrate metabolism

[Pentose phosphate pathway (Pentose phosphate cycle) (module M00004, complete in this genome)]
(1) beta-D-Glucose 6-phosphate => D-Glucono-1,5-lactone 6-phosphate. beta-D-Glucose 6-phosphate + NADP+ <=> D-Glucono-1,5-lactone 6-phosphate + NADPH + H+ (R02736, EC 1.1.1.363, 1.1.1.49). Catalysed by glucose-6-phosphate 1-dehydrogenase: zwf (MCHIJ_41390). Alternatively: beta-D-Glucose 6-phosphate + NAD+ <=> D-Glucono-1,5-lactone 6-phosphate + NADH + H+ (R10907, EC 1.1.1.363). Catalysed by glucose-6-phosphate 1-dehydrogenase: zwf.
(2) D-Glucono-1,5-lactone 6-phosphate => 6-Phospho-D-gluconate. D-Glucono-1,5-lactone 6-phosphate + H2O <=> 6-Phospho-D-gluconate (R02035, EC 3.1.1.31). Catalysed by 6-phosphogluconolactonase: pgl (MCHIJ_41410).
(3) 6-Phospho-D-gluconate => D-Ribulose 5-phosphate. 6-Phospho-D-gluconate + NADP+ <=> D-Ribulose 5-phosphate + CO2 + NADPH + H+ (R01528, EC 1.1.1.44). Catalysed by 6-phosphogluconate dehydrogenase: MCHIJ_36520, gnd (MCHIJ_37690), gnD (MCHIJ_15220). Alternatively: 6-Phospho-D-gluconate + NAD+ <=> D-Ribulose 5-phosphate + CO2 + NADH + H+ (R10221, EC 1.1.1.343). Catalysed by 6-phosphogluconate dehydrogenase: MCHIJ_36520, gnd, gnD.
(4) D-Ribulose 5-phosphate <=> D-Xylulose 5-phosphate (R01529, EC 5.1.3.1). Catalysed by ribulose-phosphate 3-epimerase: rpe_1 (MCHIJ_41690), rpe_2 (MCHIJ_47270).
(5) From the product of step 3: D-Ribulose 5-phosphate <=> D-Ribose 5-phosphate. D-Ribose 5-phosphate <=> D-Ribulose 5-phosphate (R01056, EC 5.3.1.6). Catalysed by ribose 5-phosphate isomerase B: MCHIJ_30640.
(6) D-Ribose 5-phosphate + D-Xylulose 5-phosphate <=> Sedoheptulose 7-phosphate + D-Glyceraldehyde 3-phosphate. Sedoheptulose 7-phosphate + D-Glyceraldehyde 3-phosphate <=> D-Ribose 5-phosphate + D-Xylulose 5-phosphate (R01641, EC 2.2.1.1). Catalysed by transketolase: tkt_1 (MCHIJ_41370), tkt_2 (MCHIJ_47280).
(7) Sedoheptulose 7-phosphate + D-Glyceraldehyde 3-phosphate <=> D-Erythrose 4-phosphate + D-Fructose 6-phosphate (R08575, EC 2.2.1.2). Catalysed by transaldolase: tal (MCHIJ_41380).
(8) D-Erythrose 4-phosphate + D-Xylulose 5-phosphate <=> D-Fructose 6-phosphate + D-Glyceraldehyde 3-phosphate. D-Fructose 6-phosphate + D-Glyceraldehyde 3-phosphate <=> D-Erythrose 4-phosphate + D-Xylulose 5-phosphate (R01067, EC 2.2.1.1). Catalysed by transketolase: tkt_1, tkt_2.
(9) D-Fructose 6-phosphate <=> alpha-D-Glucose 6-phosphate. alpha-D-Glucose 6-phosphate <=> D-Fructose 6-phosphate (R13199, EC 5.3.1.9). Catalysed by glucose-6-phosphate isomerase: pgi_1 (MCHIJ_23340), pgi_2 (MCHIJ_36420).
(10) alpha-D-Glucose 6-phosphate <=> beta-D-Glucose 6-phosphate (R02739, EC 5.3.1.9). Catalysed by glucose-6-phosphate isomerase: pgi_1, pgi_2.

[Formaldehyde assimilation, ribulose monophosphate pathway (module M00345, partly present)]
(1) D-Ribulose 5-phosphate + Formaldehyde <=> D-arabino-Hex-3-ulose 6-phosphate. Reaction R05338. No gene is listed for this step.
(2) D-arabino-Hex-3-ulose 6-phosphate <=> D-Fructose 6-phosphate. Reaction R05339. No gene is listed for this step.
(3) D-Fructose 6-phosphate => D-Fructose 1,6-bisphosphate. ATP + D-Fructose 6-phosphate <=> ADP + D-Fructose 1,6-bisphosphate (R00756, EC 2.7.1.11). Catalysed by ATP-dependent phosphofructokinase / diphosphate-dependent phosphofructokinase: pfkA (MCHIJ_46110).
(4) D-Fructose 1,6-bisphosphate <=> D-Glyceraldehyde 3-phosphate. D-Fructose 1,6-bisphosphate <=> Glycerone phosphate + D-Glyceraldehyde 3-phosphate (R01068, EC 4.1.2.13). Catalysed by fructose-bisphosphate aldolase, class I: fbaB (MCHIJ_47240); fructose-bisphosphate aldolase, class II: MCHIJ_05180.

[Further reactions]
  D-Ribose 5-phosphate <=> 5-Phospho-alpha-D-ribose 1-diphosphate. ATP + D-Ribose 5-phosphate <=> AMP + 5-Phospho-alpha-D-ribose 1-diphosphate (R01049, EC 2.7.6.1). Catalysed by ribose-phosphate pyrophosphokinase: prs (MCHIJ_24130).
  D-Xylulose 5-phosphate => D-Glyceraldehyde 3-phosphate. D-Xylulose 5-phosphate + Orthophosphate <=> Acetyl phosphate + D-Glyceraldehyde 3-phosphate + H2O (R01621, EC 4.1.2.9). Catalysed by xylulose-5-phosphate/fructose-6-phosphate phosphoketolase: MCHIJ_37870.
  D-Fructose 6-phosphate <=> D-Fructose 1,6-bisphosphate. Diphosphate + D-Fructose 6-phosphate <=> Orthophosphate + D-Fructose 1,6-bisphosphate (R00764, EC 2.7.1.90). Catalysed by ATP-dependent phosphofructokinase / diphosphate-dependent phosphofructokinase: pfkA.
  D-Fructose 1,6-bisphosphate => D-Fructose 6-phosphate. D-Fructose 1,6-bisphosphate + H2O <=> D-Fructose 6-phosphate + Orthophosphate (R00762, EC 3.1.3.11). Catalysed by fructose-1,6-bisphosphatase I / sedoheptulose-1,7-bisphosphatase: fbp (MCHIJ_46860); fructose-1,6-bisphosphatase II: glpX (MCHIJ_25350).
  alpha-D-Glucose 6-phosphate <=> beta-D-Fructose 6-phosphate (R02740, EC 5.3.1.9). Catalysed by glucose-6-phosphate isomerase: pgi_1, pgi_2.
  D-Gluconic acid => 6-Phospho-D-gluconate. ATP + D-Gluconic acid <=> ADP + 6-Phospho-D-gluconate (R01737, EC 2.7.1.12). Catalysed by gluconokinase: aroK_1 (MCHIJ_39850).
  D-Ribose <=> D-Ribose 5-phosphate. ATP + D-Ribose <=> ADP + D-Ribose 5-phosphate (R01051, EC 2.7.1.15). Catalysed by ribokinase: rbsK (MCHIJ_31170).
  alpha-D-Ribose 1-phosphate <=> D-Ribose 5-phosphate (R01057, EC 5.4.2.2). Catalysed by phosphoglucomutase: pgm (MCHIJ_47780).
  2-Deoxy-D-ribose 5-phosphate <=> D-Glyceraldehyde 3-phosphate. 2-Deoxy-D-ribose 5-phosphate <=> D-Glyceraldehyde 3-phosphate + Acetaldehyde (R01066, EC 4.1.2.4). Catalysed by deoxyribose-phosphate aldolase: deoC (MCHIJ_03570).
  Deoxyribose <=> 2-Deoxy-D-ribose 5-phosphate. 2-Deoxy-D-ribose 5-phosphate + ADP <=> Deoxyribose + ATP (R02750, EC 2.7.1.15). Catalysed by ribokinase: rbsK.

[Modules complete in this genome]
  Pentose phosphate pathway (Pentose phosphate cycle) (M00004)
  PRPP biosynthesis, ribose-5P => PRPP (M00005)
  Pentose phosphate pathway, oxidative phase, glucose-6P => ribulose-5P (M00006)
  Pentose phosphate pathway, non-oxidative phase, fructose-6P => ribose-5P (M00007)
